Organism: Pseudaminobacter soli (ex Li et al. 2025). Proteins placed by automatic annotation (unreviewed entries).

Sub-pathway: sulfite from sulfate
Step 1 of 3: sulfate adenylyltransferase (EC 2.7.7.4). Genes: cysD (C7I85_10100, A0A2P7SFY3)
  sulfate + ATP + H(+) = adenosine 5'-phosphosulfate + diphosphate [RHEA:18133]
Step 1 of 3: sulfate adenylyltransferase (EC 2.7.7.4); adenylyl-sulfate kinase (EC 2.7.1.25). Genes: cysC (C7I85_10095, A0A2P7SG92)
  sulfate + ATP + H(+) = adenosine 5'-phosphosulfate + diphosphate [RHEA:18133]
  adenosine 5'-phosphosulfate + ATP = 3'-phosphoadenylyl sulfate + ADP + H(+) [RHEA:24152]

Pathway: hydrogen sulfide biosynthesis (sulfur metabolism) in Pseudaminobacter soli (ex Li et al. 2025).
